MapMan bin: Cell division > plastid division > plastid separation > regulatory protein (CRL)
Species: Solanum lycopersicum
Database: MapMan bin assignment (MapMan store resource 539)
Identifier: 13.5.4.2
Parent bin: Cell division > plastid division > plastid separation

Genes assigned to this bin (1):
- LOC101249651 (chromophore lyase CRL, chloroplastic)
